Organism: Gigaspora margarita. Proteins placed by automatic annotation (unreviewed entries).

Member: alkylglycerone-phosphate synthase (EC 2.5.1.26). Genes: F8M41_007559 (A0A8H3X4W3)
  a long chain fatty alcohol + a 1-acylglycerone 3-phosphate = a 1-O-alkylglycerone 3-phosphate + a long-chain fatty acid + H(+) [RHEA:36171]

Pathway: ether lipid biosynthesis (glycerolipid metabolism) in Gigaspora margarita.
